L-valine degradation in Coxiella burnetii RSA 493

Class: Amino-acid degradation. Proteins placed by automatic annotation (unreviewed entries).

Member: 3-hydroxyisobutyrate dehydrogenase (EC 1.1.1.31). Genes: mmsB (CBU_0926, Q83D20)
  3-hydroxy-2-methylpropanoate + NAD(+) = 2-methyl-3-oxopropanoate + NADH + H(+) [RHEA:17681]
